Pathway: Pentose and glucuronate interconversions - Malaciobacter mytili
KEGG pathway amyt00040
Organism: Malaciobacter mytili (Prokaryotes > Bacteria > Campylobacterota > Malaciobacter)
Projected from a reference pathway through KEGG orthologs, so not all of it need apply to this organism.
Class: Metabolism > Carbohydrate metabolism

[Reactions]
- UDP-glucose <=> UDP-glucuronate. UDP-glucose + H2O + 2 NAD+ <=> UDP-glucuronate + 2 NADH + 2 H+ (R00286, EC 1.1.1.22). Catalysed by UDPglucose 6-dehydrogenase: AMYT_0864.
- D-Glucose 1-phosphate => UDP-glucose. UTP + D-Glucose 1-phosphate <=> Diphosphate + UDP-glucose (R00289, EC 2.7.7.9). Catalysed by UTP--glucose-1-phosphate uridylyltransferase: galU (AMYT_0862).
- D-Ribulose 5-phosphate <=> D-Xylulose 5-phosphate (R01529, EC 5.1.3.1). Catalysed by ribulose-phosphate 3-epimerase: rpe (AMYT_1875).
- D-Ribulose 1-phosphate <=> Glycerone phosphate + Glycolaldehyde (R12696, EC 4.1.2.17). Catalysed by L-fuculose-phosphate aldolase: AMYT_1647.
